FAD biosynthesis in Tolumonas osonensis

Class: Cofactor biosynthesis. Proteins placed by automatic annotation (unreviewed entries).

Sub-pathway: FAD from FMN
Step 1 of 1: FAD synthase (EC 2.7.7.2); riboflavin kinase (EC 2.7.1.26). Genes: HNR75_002717 (A0A841GC86)
  FMN + ATP + H(+) = FAD + diphosphate [RHEA:17237]
  riboflavin + ATP = FMN + ADP + H(+) [RHEA:14357]
